Carbohydrate metabolism > starch metabolism > degradation > dephosphorylation > phosphoglucan phosphatase (LSF2)
Zea mays, MapMan bin assignment (MapMan store resource 537)

Identifier: 3.2.3.2.2
Parent bin: Carbohydrate metabolism > starch metabolism > degradation > dephosphorylation

Genes assigned to this bin (1):
- LOC732726 (uncharacterized LOC732726)
